Protein translocation > peroxisome > importomer translocation system > cargo-receptor docking complex
Carpinus fangiana, MapMan bin assignment (PLAZA 5.0)

Identifier: 23.4.1.2
Parent bin: Protein translocation > peroxisome > importomer translocation system
Child terms with annotated genes: Protein translocation > peroxisome > importomer translocation system > cargo-receptor docking complex > component Pex13 (1); Protein translocation > peroxisome > importomer translocation system > cargo-receptor docking complex > component Pex14 (3)

Protein translocation > peroxisome > importomer translocation system > cargo-receptor docking complex > component Pex13 (1):
- Cfa015215

Protein translocation > peroxisome > importomer translocation system > cargo-receptor docking complex > component Pex14 (3):
Cfa019114, Cfa019127, Cfa026082
